Coenzyme A biosynthesis in Cellulomonas rhizosphaerae

Class: Cofactor biosynthesis. Proteins placed by automatic annotation (unreviewed entries).

Sub-pathway: CoA from (R)-pantothenate
Step 1 of 5: pantothenate kinase (EC 2.7.1.33). Genes: coaA (D1825_02865, A0A413RQD7)
  (R)-pantothenate + ATP = (R)-4'-phosphopantothenate + ADP + H(+) [RHEA:16373]
Step 3 of 5: phosphopantothenoylcysteine decarboxylase (EC 4.1.1.36); phosphopantothenate--cysteine ligase (CTP) (EC 6.3.2.5). Genes: coaBC (D1825_12160, A0A413RK79)
  N-[(R)-4-phosphopantothenoyl]-L-cysteine + H(+) = (R)-4'-phosphopantetheine + CO2 [RHEA:16793]
  (R)-4'-phosphopantothenate + L-cysteine + CTP = N-[(R)-4-phosphopantothenoyl]-L-cysteine + CMP + diphosphate + H(+) [RHEA:19397]
Step 4 of 5: pantetheine-phosphate adenylyltransferase (EC 2.7.7.3). Genes: coaD (D1825_04690, A0A413RP36)
  (R)-4'-phosphopantetheine + ATP + H(+) = 3'-dephospho-CoA + diphosphate [RHEA:19801]
Step 5 of 5: dephospho-CoA kinase (EC 2.7.1.24). Genes: coaE (D1825_10555, A0A413RKX8)
  3'-dephospho-CoA + ATP = ADP + CoA + H(+) [RHEA:18245]
